S-adenosylmethioninamine biosynthesis in Merops nubicus

Class: Amine and polyamine biosynthesis. Proteins placed by automatic annotation (unreviewed entries).

Sub-pathway: S-adenosylmethioninamine from S-adenosyl-L-methionine
Step 1 of 1: adenosylmethionine decarboxylase (EC 4.1.1.50). Genes: N331_06249 (A0A091RJP7)
  S-adenosyl-L-methionine + H(+) = S-adenosyl 3-(methylsulfanyl)propylamine + CO2 [RHEA:15981]
